Pathway: Tryptophan metabolism - Parus major (Great Tit)
KEGG pathway pmaj00380
Organism: Parus major (Great Tit) (Eukaryotes > Animals > Birds > Passeriformes)
Genes are placed on KEGG's reference pathway by orthology. The organism may not use every step.
Class: Metabolism > Amino acid metabolism

## Tryptophan metabolism, tryptophan => kynurenine => 2-aminomuconate (module M00038, complete in this genome)
(1) L-Tryptophan => L-Formylkynurenine. L-Tryptophan + Oxygen <=> L-Formylkynurenine (R00678, EC 1.13.11.11, 1.13.11.52). Catalysed by tryptophan 2,3-dioxygenase: TDO2 (107203396); indoleamine 2,3-dioxygenase: IDO2 (107213849).
(2) L-Formylkynurenine => L-Kynurenine. L-Formylkynurenine + H2O <=> Formate + L-Kynurenine (R01959, EC 3.5.1.9). Catalysed by arylformamidase: AFMID (107212643).
(3) L-Kynurenine => 3-Hydroxy-L-kynurenine. L-Kynurenine + Oxygen + NADPH + H+ <=> 3-Hydroxy-L-kynurenine + NADP+ + H2O (R01960, EC 1.14.13.9). Catalysed by kynurenine 3-monooxygenase: KMO (107207767).
(4) 3-Hydroxy-L-kynurenine => 3-Hydroxyanthranilate. 3-Hydroxy-L-kynurenine + H2O <=> 3-Hydroxyanthranilate + L-Alanine (R02668, EC 3.7.1.3). Catalysed by kynureninase: KYNU (107207775).
(5) 3-Hydroxyanthranilate => 2-Amino-3-carboxymuconate semialdehyde. 3-Hydroxyanthranilate + Oxygen <=> 2-Amino-3-carboxymuconate semialdehyde (R02665, EC 1.13.11.6). Catalysed by 3-hydroxyanthranilate 3,4-dioxygenase: HAAO (107202479).
(6) 2-Amino-3-carboxymuconate semialdehyde => 2-Aminomuconate semialdehyde. 2-Amino-3-carboxymuconate semialdehyde <=> 2-Aminomuconate semialdehyde + CO2 (R04323, EC 4.1.1.45). Catalysed by aminocarboxymuconate-semialdehyde decarboxylase: ACMSD (107207773).
(7) 2-Aminomuconate semialdehyde => 2-Aminomuconate. 2-Aminomuconate semialdehyde + NAD+ + H2O <=> 2-Aminomuconate + H+ + NADH (R03889, EC 1.2.1.32). Catalysed by aminomuconate-semialdehyde dehydrogenase: ALDH8A1 (107202039).

## Melatonin biosynthesis, animals, tryptophan => serotonin => melatonin (module M00037, complete in this genome)
(1) L-Tryptophan => 5-Hydroxy-L-tryptophan. Tetrahydrobiopterin + L-Tryptophan + Oxygen <=> 5-Hydroxy-L-tryptophan + Dihydrobiopterin + H2O (R01814, EC 1.14.16.4). Catalysed by tryptophan 5-monooxygenase: TPH2 (107204683), TPH1 (107205260).
(2) 5-Hydroxy-L-tryptophan => Serotonin. 5-Hydroxy-L-tryptophan <=> Serotonin + CO2 (R02701, EC 4.1.1.28). Catalysed by aromatic-L-amino-acid/L-tryptophan decarboxylase: DDC (107216322).
(3) Serotonin => N-Acetylserotonin. Acetyl-CoA + Serotonin <=> CoA + N-Acetylserotonin (R02911, EC 2.3.1.87). Catalysed by arylalkylamine N-acetyltransferase: AANAT (107212354).
(4) N-Acetylserotonin => Melatonin. S-Adenosyl-L-methionine + N-Acetylserotonin <=> S-Adenosyl-L-homocysteine + Melatonin (R03130, EC 2.1.1.4). Catalysed by acetylserotonin O-methyltransferase: ASMT (107211015).

## Further reactions
* L-Tryptophan => Tryptamine. L-Tryptophan <=> Tryptamine + CO2 (R00685, EC 4.1.1.105, 4.1.1.28). Catalysed by aromatic-L-amino-acid/L-tryptophan decarboxylase: DDC.
* 3-Hydroxyanthranilate => Cinnavalininate. 2 3-Hydroxyanthranilate + 4 Oxygen <=> Cinnavalininate + 2 Superoxide + 2 Hydrogen peroxide + 2 H+ (R02670, EC 1.11.1.6). Catalysed by catalase: CAT (107205399).
* Indole-3-acetaldehyde => Indole-3-acetate. Indole-3-acetaldehyde + NAD+ + H2O <=> Indole-3-acetate + NADH + H+ (R02678, EC 1.2.1.3). Catalysed by aldehyde dehydrogenase (NAD+): ALDH16A1 (107199053), ALDH2 (107211700), ALDH3A2 (107212967); aldehyde dehydrogenase family 9 member A1: ALDH9A1 (107208324); aldehyde dehydrogenase family 7 member A1: ALDH7A1 (107198296).
* L-Tryptophan => Indolepyruvate. L-Tryptophan + H2O + Oxygen <=> Indolepyruvate + Ammonia + Hydrogen peroxide (R00677, EC 1.4.3.2). Catalysed by L-amino-acid oxidase: IL4I1 (107198862).
* L-Formylkynurenine => Formylanthranilate. L-Formylkynurenine + H2O <=> Formylanthranilate + L-Alanine (R03936, EC 3.7.1.3). Catalysed by kynureninase: KYNU.
* Formylanthranilate => Anthranilate. Formylanthranilate + H2O <=> Formate + Anthranilate (R00988, EC 3.5.1.9). Catalysed by arylformamidase: AFMID.
* L-Kynurenine => Anthranilate. L-Kynurenine + H2O <=> Anthranilate + L-Alanine (R00987, EC 3.7.1.3). Catalysed by kynureninase: KYNU.
* L-Kynurenine => 4-(2-Aminophenyl)-2,4-dioxobutanoate. L-Kynurenine + 2-Oxoglutarate <=> 4-(2-Aminophenyl)-2,4-dioxobutanoate + L-Glutamate (R01956, EC 2.6.1.7). Catalysed by kynurenine---oxoglutarate transaminase / cysteine-S-conjugate beta-lyase / glutamine---phenylpyruvate transaminase: KYAT3 (107207980), KYAT1 (107212063); kynurenine/2-aminoadipate aminotransferase: AADAT (107203407).
* 3-Hydroxy-L-kynurenine => 4-(2-Amino-3-hydroxyphenyl)-2,4-dioxobutanoate. 3-Hydroxy-L-kynurenine + 2-Oxoglutarate <=> 4-(2-Amino-3-hydroxyphenyl)-2,4-dioxobutanoate + L-Glutamate (R04171, EC 2.6.1.7). Catalysed by kynurenine---oxoglutarate transaminase / cysteine-S-conjugate beta-lyase / glutamine---phenylpyruvate transaminase: KYAT3, KYAT1; kynurenine/2-aminoadipate aminotransferase: AADAT.
* 3-Hydroxykynurenamine => 4,8-Dihydroxyquinoline. 3-Hydroxykynurenamine + Oxygen <=> 4,8-Dihydroxyquinoline + Ammonia + Hydrogen peroxide (R04907, EC 1.4.3.4). Catalysed by monoamine oxidase: 107210273, 107212436.
* 2-Oxoadipate => Glutaryl-CoA. 2-Oxoadipate + CoA + NAD+ <=> Glutaryl-CoA + CO2 + NADH + H+ (R01933, EC 1.2.1.-). Catalysed by dihydrolipoyl dehydrogenase: DLD (107205034); 2-oxoglutarate dehydrogenase E2 component (dihydrolipoamide succinyltransferase): DLST (107206014); 2-oxoadipate dehydrogenase E1 component: DHTKD1 (107204632).
* Glutaryl-CoA => Crotonoyl-CoA. Glutaryl-CoA + Electron-transferring flavoprotein <=> Crotonoyl-CoA + Reduced electron-transferring flavoprotein + CO2 (R02488, EC 1.3.8.6). Catalysed by glutaryl-CoA dehydrogenase: GCDH (107199295).
* Crotonoyl-CoA => (S)-3-Hydroxybutanoyl-CoA. (S)-3-Hydroxybutanoyl-CoA <=> Crotonoyl-CoA + H2O (R03026, EC 4.2.1.17). Catalysed by enoyl-CoA hydratase: ECHS1 (107206554); enoyl-CoA hydratase / 3-hydroxyacyl-CoA dehydrogenase / 3,2-trans-enoyl-CoA isomerase: EHHADH (107208675); enoyl-CoA hydratase / long-chain 3-hydroxyacyl-CoA dehydrogenase: HADHA (107198787).
* (S)-3-Hydroxybutanoyl-CoA => Acetoacetyl-CoA. (S)-3-Hydroxybutanoyl-CoA + NAD+ <=> Acetoacetyl-CoA + NADH + H+ (R01975, EC 1.1.1.35). Catalysed by 3-hydroxyacyl-CoA dehydrogenase: HADH (107203268); enoyl-CoA hydratase / 3-hydroxyacyl-CoA dehydrogenase / 3,2-trans-enoyl-CoA isomerase: EHHADH.
* Acetoacetyl-CoA => Acetyl-CoA. 2 Acetyl-CoA <=> CoA + Acetoacetyl-CoA (R00238, EC 2.3.1.9). Catalysed by acetyl-CoA C-acetyltransferase: ACAT1 (107201710), ACAT2 (107201943).
* 5-Hydroxy-L-tryptophan => 5-Hydroxy-N-formylkynurenine. 5-Hydroxy-L-tryptophan + Oxygen <=> 5-Hydroxy-N-formylkynurenine (R02702, EC 1.13.11.52). Catalysed by indoleamine 2,3-dioxygenase: IDO2.
* 5-Hydroxy-N-formylkynurenine => 5-Hydroxykynurenine. 5-Hydroxy-N-formylkynurenine + H2O <=> 5-Hydroxykynurenine + Formate (R04911, EC 3.5.1.9). Catalysed by arylformamidase: AFMID.
* 5-Hydroxykynurenine => 5-Hydroxykynurenamine. 5-Hydroxykynurenamine + CO2 <=> 5-Hydroxykynurenine (R04909, EC 4.1.1.28). Catalysed by aromatic-L-amino-acid/L-tryptophan decarboxylase: DDC.
* 5-Hydroxykynurenamine => 4,6-Dihydroxyquinoline. 5-Hydroxykynurenamine + H2O + Oxygen <=> 4,6-Dihydroxyquinoline + Ammonia + Hydrogen peroxide + H2O (R04908, EC 1.4.3.4). Catalysed by monoamine oxidase: 107210273, 107212436.
* Serotonin => 5-Hydroxyindoleacetaldehyde. Serotonin + H2O + Oxygen <=> 5-Hydroxyindoleacetaldehyde + Ammonia + Hydrogen peroxide (R02908, EC 1.4.3.4). Catalysed by monoamine oxidase: 107210273, 107212436.
* 5-Hydroxyindoleacetaldehyde => 5-Hydroxyindoleacetate. 5-Hydroxyindoleacetaldehyde + NAD+ + H2O <=> 5-Hydroxyindoleacetate + H+ + NADH (R04903, EC 1.2.1.3). Catalysed by aldehyde dehydrogenase (NAD+): ALDH16A1, ALDH2, ALDH3A2; aldehyde dehydrogenase family 9 member A1: ALDH9A1; aldehyde dehydrogenase family 7 member A1: ALDH7A1.
* 5-Hydroxyindoleacetate => 5-Methoxyindoleacetate. S-Adenosyl-L-methionine + 5-Hydroxyindoleacetate <=> S-Adenosyl-L-homocysteine + 5-Methoxyindoleacetate (R04905, EC 2.1.1.4). Catalysed by acetylserotonin O-methyltransferase: ASMT.
* 5-Hydroxyindoleacetaldehyde => 5-Hydroxyindoleacetate. 5-Hydroxyindoleacetaldehyde + Oxygen + H2O <=> 5-Hydroxyindoleacetate + Hydrogen peroxide (R04904, EC 1.2.3.1). Catalysed by aldehyde oxidase: AOX1 (107207425).
* Serotonin => Formyl-5-hydroxykynurenamine. Serotonin + Oxygen <=> Formyl-5-hydroxykynurenamine (R02909, EC 1.13.11.52). Catalysed by indoleamine 2,3-dioxygenase: IDO2.
* Melatonin => Formyl-N-acetyl-5-methoxykynurenamine. Melatonin + Oxygen <=> Formyl-N-acetyl-5-methoxykynurenamine (R03628, EC 1.13.11.52). Catalysed by indoleamine 2,3-dioxygenase: IDO2.
* Melatonin => 6-Hydroxymelatonin. Melatonin + [Reduced NADPH---hemoprotein reductase] + Oxygen <=> 6-Hydroxymelatonin + [Oxidized NADPH---hemoprotein reductase] + H2O (R03629, EC 1.14.14.1). Catalysed by cytochrome P450 family 1 subfamily B1: 107202509.
* Tryptamine => Indole-3-acetaldehyde. Tryptamine + H2O + Oxygen <=> Indole-3-acetaldehyde + Ammonia + Hydrogen peroxide (R02173, EC 1.4.3.22, 1.4.3.4). Catalysed by monoamine oxidase: 107210273, 107212436; diamine oxidase: AOC1 (107214654).

## Modules complete in this genome
* Melatonin biosynthesis, animals, tryptophan => serotonin => melatonin (M00037)
* Tryptophan metabolism, tryptophan => kynurenine => 2-aminomuconate (M00038)
